# Protein modification > cysteine disulfide formation > chloroplast > protein disulfide isomerase (LQY1)

Organism: Saccharum spontaneum
Source: MapMan bin assignment (PLAZA 5.0)

Genes assigned to this bin (4):
Sspon.05G0010090-2B, Sspon.05G0010090-4D, Sspon.05G0010090-3C, Sspon.05G0010090-1A

Identifier: 18.12.2.2
Parent bin: Protein modification > cysteine disulfide formation > chloroplast
